MapMan bin: RNA processing > pre-mRNA splicing > spliceosome assembly and disassembly > Intron-Lariat Spliceosome (ILS) complex > component STIPL
Species: Triticum aestivum
Database: MapMan bin assignment (PLAZA 5.0)
Identifier: 16.2.7.3.2
Parent bin: RNA processing > pre-mRNA splicing > spliceosome assembly and disassembly > Intron-Lariat Spliceosome (ILS) complex

Genes assigned to this bin (6):
TraesCS5A03G0124700, LOC123052025, TraesCS2A03G0335800, LOC123124323, LOC123110405, LOC123068907
